Organism: Gossypium raimondii
Source: PlantRegMap
Method: promoter scan with the factor's binding motif, no further support

Genes with the motif in their promoter (1020):
Gorai.009G048600, Gorai.009G391900, Gorai.009G327200, Gorai.007G056100, Gorai.003G058400, Gorai.005G269600, Gorai.008G178600, Gorai.009G379000, Gorai.006G068600, Gorai.012G089200, Gorai.008G019500, Gorai.009G134500, Gorai.006G081900, Gorai.001G165100, Gorai.009G375600, Gorai.005G250900, Gorai.002G212500, Gorai.004G207100, Gorai.007G333600, Gorai.007G014700, Gorai.007G010100, Gorai.005G043600, Gorai.011G126100, Gorai.002G202900, Gorai.013G033900,
Gorai.004G237600, Gorai.004G035800, Gorai.001G187500, Gorai.009G044700, Gorai.004G131100, Gorai.004G252700, Gorai.009G059800, Gorai.011G040000, Gorai.011G231800, Gorai.007G113900, Gorai.005G164800, Gorai.007G202300, Gorai.009G333200, Gorai.012G048200, Gorai.011G017500, Gorai.013G142500, Gorai.009G222600, Gorai.012G049900, Gorai.013G210800, Gorai.001G018000, Gorai.010G067700, Gorai.011G251000, Gorai.013G152800, Gorai.001G021200, Gorai.013G004300,
Gorai.007G257300, Gorai.001G250600, Gorai.013G139500, Gorai.006G264200, Gorai.001G074100, Gorai.005G265900, Gorai.007G160400, Gorai.011G059700, Gorai.002G079600, Gorai.004G218300, Gorai.013G138200, Gorai.011G071100, Gorai.009G085200, Gorai.007G037100, Gorai.004G036900, Gorai.001G030900, Gorai.009G220200, Gorai.005G098800, Gorai.011G115200, Gorai.013G271300, Gorai.001G124200, Gorai.008G182300, Gorai.004G190400, Gorai.004G061100, Gorai.008G229200,
Gorai.013G065400, Gorai.003G080400, Gorai.011G221800, Gorai.002G260400, Gorai.012G048000, Gorai.010G160100, Gorai.009G395700, Gorai.008G098400, Gorai.005G044700, Gorai.007G190300, Gorai.004G100900, Gorai.012G164500, Gorai.007G089200, Gorai.008G064200, Gorai.007G340700, Gorai.013G083200, Gorai.006G255900, Gorai.003G129300, Gorai.013G095100, Gorai.005G142600, Gorai.010G033300, Gorai.007G088200, Gorai.001G163300, Gorai.006G118000, Gorai.011G010000,
Gorai.011G280300, Gorai.009G045700, Gorai.006G083000, Gorai.005G166100, Gorai.001G159000, Gorai.001G084700, Gorai.010G177400, Gorai.011G147800, Gorai.012G073200, Gorai.011G053800, Gorai.010G018200, Gorai.011G042700, Gorai.010G161000, Gorai.012G010300, Gorai.013G099500, Gorai.003G054200, Gorai.006G173900, Gorai.001G158700, Gorai.008G088000, Gorai.010G116300, Gorai.011G127600, Gorai.001G055700, Gorai.002G255300, Gorai.001G192800, Gorai.004G165000,
Gorai.004G108000, Gorai.009G278200, Gorai.007G212100, Gorai.013G082000, Gorai.013G260700, Gorai.001G245300, Gorai.013G133200, Gorai.011G104100, Gorai.006G238700, Gorai.008G127700, Gorai.008G077600, Gorai.010G187300, Gorai.013G172100, Gorai.003G033600, Gorai.001G202200, Gorai.006G127000, Gorai.003G055400, Gorai.009G069000, Gorai.008G089500, Gorai.009G304400, Gorai.005G232400, Gorai.007G325700, Gorai.009G003600, Gorai.011G139700, Gorai.012G017000,
Gorai.008G223000, Gorai.010G091800, Gorai.007G357400, Gorai.006G110700, Gorai.008G014100, Gorai.009G191300, Gorai.006G236100, Gorai.007G329300, Gorai.008G240900, Gorai.012G132900, Gorai.011G194800, Gorai.012G071700, Gorai.001G119500, Gorai.001G110400, Gorai.005G112100, Gorai.001G196500, Gorai.001G133500, Gorai.006G231600, Gorai.010G080500, Gorai.008G161300, Gorai.013G094500, Gorai.011G271800, Gorai.010G113400, Gorai.002G222100, Gorai.004G032100,
Gorai.006G070900, Gorai.009G207000, Gorai.009G451700, Gorai.011G061900, Gorai.013G002000, Gorai.009G290900, Gorai.013G043700, Gorai.001G056700, Gorai.006G164800, Gorai.004G274800, Gorai.001G195200, Gorai.006G251800, Gorai.001G244500, Gorai.001G098900, Gorai.004G197500, Gorai.005G008400, Gorai.012G104900, Gorai.006G135900, Gorai.011G118900, Gorai.011G271100, Gorai.004G110300, Gorai.009G193700, Gorai.003G117000, Gorai.002G206100, Gorai.013G155000,
Gorai.005G157200, Gorai.011G019500, Gorai.010G051500, Gorai.005G127700, Gorai.010G243300, Gorai.001G128400, Gorai.002G267100, Gorai.004G212500, Gorai.008G285800, Gorai.013G157100, Gorai.003G015700, Gorai.008G137900, Gorai.009G321700, Gorai.008G228000, Gorai.001G041500, Gorai.009G070300, Gorai.007G016700, Gorai.013G043300, Gorai.008G154400, Gorai.009G253200, Gorai.012G032500, Gorai.001G116800, Gorai.011G051100, Gorai.005G166700, Gorai.008G254400,
Gorai.001G087000, Gorai.008G018700, Gorai.005G054300, Gorai.012G051100, Gorai.006G165000, Gorai.012G030100, Gorai.012G076300, Gorai.002G163600, Gorai.010G035600, Gorai.008G137200, Gorai.007G060100, Gorai.003G117200, Gorai.004G008400, Gorai.N024700, Gorai.007G047200, Gorai.011G285200, Gorai.010G086200, Gorai.011G052900, Gorai.010G148900, Gorai.006G065300, Gorai.007G117700, Gorai.002G079300, Gorai.012G072600, Gorai.003G113500, Gorai.008G123800,
Gorai.010G007600, Gorai.011G288000, Gorai.010G111800, Gorai.013G004500, Gorai.010G109100, Gorai.010G078000, Gorai.006G233900, Gorai.002G041100, Gorai.013G093900, Gorai.013G191900, Gorai.001G015800, Gorai.008G153900, Gorai.009G199200, Gorai.013G184500, Gorai.008G029800, Gorai.010G130100, Gorai.008G003300, Gorai.003G009600, Gorai.007G056600, Gorai.011G016800, Gorai.010G062600, Gorai.012G079900, Gorai.008G233400, Gorai.002G122400, Gorai.004G291200,
Gorai.008G139200, Gorai.013G257500, Gorai.001G115600, Gorai.008G004300, Gorai.011G162300, Gorai.009G377600, Gorai.002G094300, Gorai.007G088800, Gorai.001G093100, Gorai.012G083100, Gorai.002G186200, Gorai.013G206000, Gorai.013G056500, Gorai.009G110400, Gorai.012G139700, Gorai.010G101100, Gorai.013G216500, Gorai.013G127400, Gorai.013G065500, Gorai.008G102100, Gorai.011G119300, Gorai.011G071900, Gorai.013G123500, Gorai.011G110300, Gorai.009G154200,
Gorai.001G198600, Gorai.011G006900, Gorai.013G006300, Gorai.009G043900, Gorai.006G035200, Gorai.003G160900, Gorai.004G168400, Gorai.009G100900, Gorai.013G159600, Gorai.005G132400, Gorai.001G167100, Gorai.011G225200, Gorai.011G240200, Gorai.010G160500, Gorai.001G135200, Gorai.009G390300, Gorai.004G161300, Gorai.009G018400, Gorai.001G034300, Gorai.004G170600, Gorai.009G059100, Gorai.008G210400, Gorai.001G105400, Gorai.004G181600, Gorai.011G108900,
Gorai.012G137700, Gorai.010G049700, Gorai.003G104000, Gorai.006G093700, Gorai.013G073900, Gorai.006G260600, Gorai.001G055500, Gorai.008G266100, Gorai.007G330900, Gorai.011G264300, Gorai.002G181300, Gorai.012G102700, Gorai.010G242900, Gorai.004G176300, Gorai.011G027800, Gorai.009G152100, Gorai.002G030600, Gorai.005G109500, Gorai.012G172900, Gorai.002G096800, Gorai.002G061200, Gorai.011G064300, Gorai.003G138700, Gorai.013G199200, Gorai.003G065700,
Gorai.002G042400, Gorai.005G238100, Gorai.007G168600, Gorai.011G018600, Gorai.009G129000, Gorai.006G018000, Gorai.007G359000, Gorai.006G054300, Gorai.010G205500, Gorai.009G176400, Gorai.005G231700, Gorai.012G017700, Gorai.001G103400, Gorai.006G177400, Gorai.005G152200, Gorai.005G251100, Gorai.013G035100, Gorai.011G000700, Gorai.009G057000, Gorai.012G011000, Gorai.009G374700, Gorai.002G035900, Gorai.010G076200, Gorai.002G268500, Gorai.010G054400,
Gorai.006G169100, Gorai.009G146900, Gorai.012G015900, Gorai.002G184000, Gorai.004G110000, Gorai.008G266200, Gorai.007G313800, Gorai.009G159200, Gorai.011G176500, Gorai.007G148300, Gorai.007G029100, Gorai.008G282200, Gorai.009G341300, Gorai.011G034400, Gorai.001G237600, Gorai.012G028300, Gorai.006G176600, Gorai.010G014700, Gorai.007G344300, Gorai.002G034900, Gorai.001G260400, Gorai.011G113200, Gorai.005G249300, Gorai.009G049300, Gorai.009G274800,
Gorai.003G126800, Gorai.005G056100, Gorai.009G225100, Gorai.002G067500, Gorai.010G001400, Gorai.001G158300, Gorai.002G157600, Gorai.001G193200, Gorai.001G245000, Gorai.006G123300, Gorai.006G216700, Gorai.004G088900, Gorai.013G063000, Gorai.007G331500, Gorai.011G286300, Gorai.010G057500, Gorai.002G003800, Gorai.010G037000, Gorai.004G253200, Gorai.001G208200, Gorai.003G095500, Gorai.007G127400, Gorai.002G102200, Gorai.010G123000, Gorai.012G035600,
Gorai.011G187300, Gorai.011G178900, Gorai.013G189300, Gorai.004G225100, Gorai.011G058100, Gorai.007G049200, Gorai.013G259600, Gorai.004G134100, Gorai.011G231400, Gorai.012G133600, Gorai.009G345600, Gorai.001G255400, Gorai.010G148300, Gorai.008G278900, Gorai.013G272200, Gorai.005G097100, Gorai.002G245100, Gorai.007G309600, Gorai.005G181400, Gorai.006G031600, Gorai.009G432900, Gorai.010G193400, Gorai.001G128300, Gorai.009G060200, Gorai.009G403300,
Gorai.008G111000, Gorai.005G093700, Gorai.010G154000, Gorai.012G063200, Gorai.011G197400, Gorai.001G275000, Gorai.001G186800, Gorai.011G148300, Gorai.004G107600, Gorai.001G246200, Gorai.009G048700, Gorai.011G277300, Gorai.010G229800, Gorai.002G200400, Gorai.011G077300, Gorai.009G231500, Gorai.007G329700, Gorai.013G111900, Gorai.007G137200, Gorai.005G117100, Gorai.012G105900, Gorai.013G257000, Gorai.009G424300, Gorai.009G260500, Gorai.003G037800,
Gorai.009G080700, Gorai.011G274800, Gorai.001G241000, Gorai.006G215000, Gorai.003G007300, Gorai.001G131100, Gorai.012G014000, Gorai.008G259700, Gorai.005G041200, Gorai.002G070800, Gorai.001G122100, Gorai.001G158100, Gorai.002G108800, Gorai.013G225200, Gorai.006G142100, Gorai.002G255600, Gorai.011G189600, Gorai.012G088300, Gorai.002G201200, Gorai.008G162200, Gorai.009G315900, Gorai.010G134200, Gorai.009G403100, Gorai.001G128600, Gorai.006G247600,
Gorai.003G068600, Gorai.004G216900, Gorai.013G171000, Gorai.007G286600, Gorai.010G181800, Gorai.006G269200, Gorai.004G003500, Gorai.010G038700, Gorai.007G377800, Gorai.006G011300, Gorai.011G125500, Gorai.008G091000, Gorai.006G050800, Gorai.006G152900, Gorai.011G194500, Gorai.002G119000, Gorai.008G042800, Gorai.010G095200, Gorai.010G198400, Gorai.007G033700, Gorai.013G165400, Gorai.013G074700, Gorai.002G226800, Gorai.007G370800, Gorai.009G063100,
Gorai.007G286300, Gorai.008G219100, Gorai.001G167000, Gorai.006G026900, Gorai.013G113100, Gorai.006G064700, Gorai.001G146400, Gorai.005G152500, Gorai.008G248600, Gorai.004G292200, Gorai.012G152900, Gorai.013G150800, Gorai.010G235700, Gorai.002G105000, Gorai.009G077700, Gorai.003G086300, Gorai.002G211300, Gorai.013G221600, Gorai.011G115000, Gorai.001G229100, Gorai.009G455000, Gorai.011G229000, Gorai.008G095100, Gorai.012G184700, Gorai.003G164800,
Gorai.008G167300, Gorai.004G267800, Gorai.011G035900, Gorai.008G244900, Gorai.009G330500, Gorai.002G030700, Gorai.010G097400, Gorai.010G034000, Gorai.009G225700, Gorai.002G263200, Gorai.008G150200, Gorai.005G012300, Gorai.002G083600, Gorai.003G026200, Gorai.004G136600, Gorai.003G049900, Gorai.009G354700, Gorai.001G258000, Gorai.010G045300, Gorai.001G002700, Gorai.011G063000, Gorai.003G026000, Gorai.007G210700, Gorai.004G013400, Gorai.004G253500,
Gorai.013G147500, Gorai.009G000800, Gorai.001G039800, Gorai.007G079800, Gorai.003G079900, Gorai.008G006100, Gorai.009G407000, Gorai.009G131700, Gorai.009G346700, Gorai.009G155500, Gorai.009G360600, Gorai.009G089900, Gorai.004G173200, Gorai.006G006000, Gorai.013G137800, Gorai.007G360600, Gorai.008G219900, Gorai.009G372000, Gorai.008G111400, Gorai.013G134200, Gorai.012G123600, Gorai.007G247700, Gorai.011G238200, Gorai.001G145400, Gorai.011G141200,
Gorai.003G180700, Gorai.007G351700, Gorai.009G078800, Gorai.002G008300, Gorai.009G319400, Gorai.011G055200, Gorai.009G120900, Gorai.001G259600, Gorai.006G045900, Gorai.004G031900, Gorai.013G220900, Gorai.006G199800, Gorai.013G221500, Gorai.004G022700, Gorai.009G165600, Gorai.008G029300, Gorai.011G061600, Gorai.N017400, Gorai.009G053800, Gorai.003G057600, Gorai.008G011600, Gorai.004G210600, Gorai.007G349900, Gorai.002G022200, Gorai.001G236600,
Gorai.004G049600, Gorai.009G063200, Gorai.006G071200, Gorai.007G355700, Gorai.011G197900, Gorai.007G281100, Gorai.008G109000, Gorai.007G264300, Gorai.001G160700, Gorai.002G260700, Gorai.006G046400, Gorai.001G084000, Gorai.010G164600, Gorai.009G084800, Gorai.010G203600, Gorai.010G083300, Gorai.006G233800, Gorai.008G236400, Gorai.007G285800, Gorai.007G237900, Gorai.011G189100, Gorai.012G015200, Gorai.005G013600, Gorai.005G120100, Gorai.009G017300,
Gorai.010G239300, Gorai.005G102400, Gorai.006G126400, Gorai.009G374800, Gorai.006G239700, Gorai.001G105200, Gorai.009G244900, Gorai.013G108300, Gorai.005G134500, Gorai.009G035000, Gorai.002G086200, Gorai.007G102800, Gorai.006G135500, Gorai.004G110700, Gorai.005G016500, Gorai.013G248000, Gorai.007G348500, Gorai.004G266300, Gorai.004G032400, Gorai.009G224100, Gorai.007G217000, Gorai.002G152400, Gorai.012G128100, Gorai.007G195600, Gorai.001G204600,
Gorai.009G414300, Gorai.012G066700, Gorai.002G202100, Gorai.010G092900, Gorai.003G022700, Gorai.010G210800, Gorai.010G047900, Gorai.007G358500, Gorai.009G099800, Gorai.006G014000, Gorai.008G173000, Gorai.001G042500, Gorai.006G220300, Gorai.005G166400, Gorai.009G002900, Gorai.002G128700, Gorai.005G048100, Gorai.013G093600, Gorai.003G109900, Gorai.008G067000, Gorai.002G235500, Gorai.011G103800, Gorai.005G120800, Gorai.009G032900, Gorai.008G115700,
Gorai.003G110200, Gorai.013G048000, Gorai.003G114500, Gorai.010G206600, Gorai.013G020100, Gorai.002G152200, Gorai.005G264000, Gorai.009G239100, Gorai.002G021700, Gorai.007G250700, Gorai.007G149800, Gorai.004G081800, Gorai.005G175800, Gorai.004G037700, Gorai.004G160100, Gorai.007G235500, Gorai.010G083900, Gorai.013G124200, Gorai.007G358300, Gorai.009G120000, Gorai.001G102700, Gorai.001G141400, Gorai.001G222400, Gorai.008G185000, Gorai.007G338100,
Gorai.003G140300, Gorai.002G080700, Gorai.009G389800, Gorai.013G041100, Gorai.002G104400, Gorai.012G169500, Gorai.008G021600, Gorai.011G041000, Gorai.010G243800, Gorai.013G169900, Gorai.011G131900, Gorai.006G148500, Gorai.008G074400, Gorai.007G070200, Gorai.009G126000, Gorai.010G115800, Gorai.004G046900, Gorai.006G158900, Gorai.N016700, Gorai.005G197000, Gorai.007G188900, Gorai.008G192600, Gorai.006G159100, Gorai.010G091300, Gorai.007G291900,
Gorai.003G117500, Gorai.011G077100, Gorai.001G259000, Gorai.011G259000, Gorai.002G124600, Gorai.004G188400, Gorai.004G119700, Gorai.011G197100, Gorai.007G204800, Gorai.007G087900, Gorai.002G100700, Gorai.009G222500, Gorai.011G072200, Gorai.004G019700, Gorai.013G121900, Gorai.003G171600, Gorai.009G139700, Gorai.008G298600, Gorai.004G105300, Gorai.009G407500, Gorai.013G233000, Gorai.004G285600, Gorai.003G123400, Gorai.002G142400, Gorai.003G001800,
Gorai.008G244000, Gorai.003G110800, Gorai.002G141700, Gorai.002G096900, Gorai.008G230700, Gorai.009G072400, Gorai.011G200100, Gorai.013G063800, Gorai.010G225400, Gorai.011G026200, Gorai.008G065400, Gorai.008G042600, Gorai.006G205300, Gorai.003G025800, Gorai.010G228100, Gorai.008G190900, Gorai.011G295500, Gorai.004G085000, Gorai.007G151100, Gorai.004G172600, Gorai.009G224300, Gorai.004G097300, Gorai.007G205800, Gorai.004G046600, Gorai.005G070900,
Gorai.001G129700, Gorai.013G018700, Gorai.007G281800, Gorai.006G009200, Gorai.013G017000, Gorai.001G170500, Gorai.005G176300, Gorai.005G082700, Gorai.003G043900, Gorai.004G129400, Gorai.013G165900, Gorai.003G045000, Gorai.006G128300, Gorai.009G376600, Gorai.011G065000, Gorai.004G117900, Gorai.007G181000, Gorai.004G163100, Gorai.012G137900, Gorai.010G120700, Gorai.013G149400, Gorai.009G031200, Gorai.007G321100, Gorai.001G083900, Gorai.008G146000,
Gorai.003G036900, Gorai.004G200600, Gorai.011G029900, Gorai.002G054100, Gorai.009G143800, Gorai.009G244000, Gorai.008G048500, Gorai.004G214000, Gorai.006G140500, Gorai.006G157900, Gorai.007G320700, Gorai.004G015800, Gorai.009G193500, Gorai.011G054100, Gorai.007G084600, Gorai.003G089500, Gorai.005G033700, Gorai.002G244200, Gorai.013G271800, Gorai.006G258800, Gorai.011G243500, Gorai.007G288900, Gorai.001G105300, Gorai.008G208800, Gorai.011G209800,
Gorai.009G091100, Gorai.001G016600, Gorai.012G163100, Gorai.001G149500, Gorai.008G123300, Gorai.009G159600, Gorai.005G015700, Gorai.007G066000, Gorai.007G078500, Gorai.010G178800, Gorai.002G067800, Gorai.008G172600, Gorai.006G260700, Gorai.005G104000, Gorai.007G161900, Gorai.008G267800, Gorai.011G059900, Gorai.009G401700, Gorai.010G012500, Gorai.002G147000, Gorai.001G167800, Gorai.013G026200, Gorai.003G131100, Gorai.008G015300, Gorai.013G202500,
Gorai.012G098300, Gorai.001G205700, Gorai.004G219700, Gorai.011G291900, Gorai.001G045600, Gorai.007G017100, Gorai.006G052300, Gorai.N026300, Gorai.006G134200, Gorai.006G260300, Gorai.008G226400, Gorai.006G011800, Gorai.008G026800, Gorai.002G042600, Gorai.006G042000, Gorai.009G447300, Gorai.013G066500, Gorai.007G097900, Gorai.002G091800, Gorai.005G229800, Gorai.009G220300, Gorai.012G107600, Gorai.010G104600, Gorai.012G047600, Gorai.008G160000,
Gorai.012G037600, Gorai.011G140800, Gorai.007G097300, Gorai.008G252900, Gorai.007G215100, Gorai.007G243300, Gorai.002G118000, Gorai.011G201800, Gorai.006G071700, Gorai.012G077900, Gorai.012G184800, Gorai.006G051700, Gorai.007G029600, Gorai.009G224000, Gorai.004G221900, Gorai.009G287700, Gorai.007G140000, Gorai.013G052700, Gorai.012G071600, Gorai.001G178500, Gorai.010G120400, Gorai.001G199800, Gorai.001G235300, Gorai.002G098400, Gorai.001G193700,
Gorai.009G242100, Gorai.006G009400, Gorai.004G131300, Gorai.006G000400, Gorai.006G180600, Gorai.013G152600, Gorai.012G052200, Gorai.009G053400, Gorai.009G118600, Gorai.001G127100, Gorai.010G214500, Gorai.002G033200, Gorai.004G244600, Gorai.008G059900, Gorai.010G241500, Gorai.001G165900, Gorai.007G080800, Gorai.012G132300, Gorai.007G111800, Gorai.009G421200, Gorai.011G284500, Gorai.007G032600, Gorai.006G116800, Gorai.006G255300, Gorai.001G244700,
Gorai.006G212400, Gorai.010G066400, Gorai.009G225800, Gorai.008G241200, Gorai.008G272500, Gorai.011G041800, Gorai.009G362700, Gorai.001G138900, Gorai.003G025600, Gorai.004G146500, Gorai.009G025700, Gorai.009G151800, Gorai.002G251600, Gorai.001G175800, Gorai.011G062900, Gorai.001G115300, Gorai.007G136500, Gorai.011G230500, Gorai.006G120400, Gorai.009G455600, Gorai.007G198600, Gorai.003G116800, Gorai.010G061700, Gorai.004G020900, Gorai.002G054000,
Gorai.005G060600, Gorai.011G076700, Gorai.007G123600, Gorai.008G191800, Gorai.007G029400, Gorai.004G077700, Gorai.005G193000, Gorai.010G226200, Gorai.008G096500, Gorai.003G171300, Gorai.005G208600, Gorai.005G234200, Gorai.003G148300, Gorai.001G273300, Gorai.001G153600, Gorai.003G096900, Gorai.005G170500, Gorai.013G206500, Gorai.001G276200, Gorai.005G248600, Gorai.009G405000, Gorai.001G172000, Gorai.008G158200, Gorai.007G211200, Gorai.011G204100,
Gorai.005G025800, Gorai.011G236200, Gorai.007G263600, Gorai.009G329500, Gorai.005G039200, Gorai.N003400, Gorai.006G099800, Gorai.010G023100, Gorai.008G058200, Gorai.005G245700, Gorai.009G216600, Gorai.011G247100, Gorai.002G220000, Gorai.001G011700, Gorai.011G010300, Gorai.001G244800, Gorai.010G183400, Gorai.004G007800, Gorai.011G129500, Gorai.006G213100

Regulon: Gorai.004G131700 targets
